Pathway: Aminoacyl-tRNA biosynthesis - Parvibaculum lavamentivorans
KEGG pathway pla00970
Organism: Parvibaculum lavamentivorans (Prokaryotes > Bacteria > Alphaproteobacteria > Parvibaculum)
Projected from a reference pathway through KEGG orthologs, so not all of it need apply to this organism.
Class: Genetic Information Processing > Translation

Reactions
L-Asparaginyl-tRNA(Asn) => L-Aspartyl-tRNA(Asn). L-Asparaginyl-tRNA(Asn) + L-Glutamate + Orthophosphate + ADP <=> L-Aspartyl-tRNA(Asn) + L-Glutamine + ATP + H2O (R04212, EC 6.3.5.6). Catalysed by aspartyl-tRNA(Asn)/glutamyl-tRNA(Gln) amidotransferase subunit A: Plav_1307; aspartyl-tRNA(Asn)/glutamyl-tRNA(Gln) amidotransferase subunit B: Plav_2844; aspartyl-tRNA(Asn)/glutamyl-tRNA(Gln) amidotransferase subunit C: Plav_2842.
Glutaminyl-tRNA => L-Glutamyl-tRNA(Gln). Glutaminyl-tRNA + L-Glutamate + Orthophosphate + ADP <=> L-Glutamyl-tRNA(Gln) + L-Glutamine + ATP + H2O (R03905, EC 6.3.5.7). Catalysed by aspartyl-tRNA(Asn)/glutamyl-tRNA(Gln) amidotransferase subunit A: Plav_1307; aspartyl-tRNA(Asn)/glutamyl-tRNA(Gln) amidotransferase subunit B: Plav_2844; aspartyl-tRNA(Asn)/glutamyl-tRNA(Gln) amidotransferase subunit C: Plav_2842.
L-Glutamate => L-Glutamyl-tRNA(Glu). tRNA(Glu) + L-Glutamate + ATP <=> L-Glutamyl-tRNA(Glu) + Diphosphate + AMP (R05578, EC 6.1.1.17). Catalysed by glutamyl-tRNA synthetase: Plav_1104, Plav_3180.

Other genes on the map
Plav_R0002: tRNA-Ala [K14218]
Plav_R0017: tRNA-Ala [K14218]
Plav_R0023: tRNA-Ala [K14218]
Plav_R0001: tRNA-Arg [K14219]
Plav_R0006: tRNA-Arg [K14219]
Plav_R0020: tRNA-Arg [K14219]
Plav_R0042: tRNA-Arg [K14219]
Plav_R0043: tRNA-Asn [K14220]
Plav_R0047: tRNA-Asp [K14221]
Plav_R0044: tRNA-Cys [K14222]
Plav_R0012: tRNA-Gln [K14223]
Plav_R0014: tRNA-Gln [K14223]
Plav_R0027: tRNA-Glu [K14224]
Plav_R0040: tRNA-Glu [K14224]
Plav_R0007: tRNA-Gly [K14225]
Plav_R0015: tRNA-Gly [K14225]
Plav_R0035: tRNA-Gly [K14225]
Plav_R0010: tRNA-His [K14226]
Plav_R0022: tRNA-Ile [K14227]
Plav_R0003: tRNA-Leu [K14228]
Plav_R0019: tRNA-Leu [K14228]
Plav_R0032: tRNA-Leu [K14228]
Plav_R0037: tRNA-Leu [K14228]
Plav_R0049: tRNA-Leu [K14228]
Plav_R0031: tRNA-Lys [K14229]
Plav_R0045: tRNA-Lys [K14229]
Plav_R0025: tRNA-Met [K14230]
Plav_R0028: tRNA-Met [K14230]
Plav_R0029: tRNA-Met [K14230]
Plav_R0009: tRNA-Phe [K14231]
Plav_R0011: tRNA-Pro [K14232]
Plav_R0039: tRNA-Pro [K14232]
Plav_R0041: tRNA-Pro [K14232]
Plav_R0004: tRNA-Ser [K14233]
Plav_R0018: tRNA-Ser [K14233]
Plav_R0038: tRNA-Ser [K14233]
Plav_R0046: tRNA-Ser [K14233]
Plav_R0008: tRNA-Thr [K14234]
Plav_R0016: tRNA-Thr [K14234]
Plav_R0033: tRNA-Thr [K14234]
Plav_R0036: tRNA-Trp [K14235]
Plav_R0034: tRNA-Tyr [K14236]
Plav_R0013: tRNA-Val [K14237]
Plav_R0026: tRNA-Val [K14237]
Plav_R0048: tRNA-Val [K14237]
Plav_2843: glutamyl-tRNA(Gln) amidotransferase,
